Protoporphyrin-IX biosynthesis in Vibrio genomosp. F6 str. FF-238

Class: Porphyrin-containing compound metabolism. Proteins placed by automatic annotation (unreviewed entries).

Sub-pathway: 5-aminolevulinate from L-glutamyl-tRNA(Glu)
Step 1 of 2: glutamyl-tRNA reductase (EC 1.2.1.70). Genes: hemA (A130_12555, A0A1E5D5B7)
  (S)-4-amino-5-oxopentanoate + tRNA(Glu) + NADP(+) = L-glutamyl-tRNA(Glu) + NADPH + H(+) [RHEA:12344]
Step 2 of 2: glutamate-1-semialdehyde 2,1-aminomutase (EC 5.4.3.8). Genes: hemL (A130_16470, A0A1E5CZ09)
  (S)-4-amino-5-oxopentanoate = 5-aminolevulinate [RHEA:14265]

Sub-pathway: coproporphyrinogen-III from 5-aminolevulinate
Step 1 of 4: porphobilinogen synthase (EC 4.2.1.24). Genes: A130_05600 (A0A1E5CXR6)
  2 5-aminolevulinate = porphobilinogen + 2 H2O + H(+) [RHEA:24064]
Step 2 of 4: hydroxymethylbilane synthase (EC 2.5.1.61). Genes: hemC (A130_08325, A0A1E5CNI5)
  4 porphobilinogen + H2O = hydroxymethylbilane + 4 NH4(+) [RHEA:13185]
Step 3 of 4: uroporphyrinogen-III synthase (EC 4.2.1.75). Genes: A130_08320 (A0A1E5CMH3)
  hydroxymethylbilane = uroporphyrinogen III + H2O [RHEA:18965]
Step 4 of 4: uroporphyrinogen decarboxylase (EC 4.1.1.37). Genes: hemE (A130_11555, A0A1E5D6Y9)
  uroporphyrinogen III + 4 H(+) = coproporphyrinogen III + 4 CO2 [RHEA:19865]

Sub-pathway: protoporphyrinogen-IX from coproporphyrinogen-III (AdoMet route)
Step 1 of 1: coproporphyrinogen dehydrogenase (EC 1.3.98.3). Genes: A130_05640 (A0A1E5CXQ0)
  coproporphyrinogen III + 2 S-adenosyl-L-methionine = protoporphyrinogen IX + 2 5'-deoxyadenosine + 2 L-methionine + 2 CO2 [RHEA:15425]

Sub-pathway: protoporphyrinogen-IX from coproporphyrinogen-III (O2 route)
Step 1 of 1: coproporphyrinogen oxidase (EC 1.3.3.3). Genes: hemF (A130_14500, A0A1E5D1X4)
  coproporphyrinogen III + O2 + 2 H(+) = protoporphyrinogen IX + 2 CO2 + 2 H2O [RHEA:18257]

Sub-pathway: protoporphyrin-IX from protoporphyrinogen-IX
Step 1 of 1: protoporphyrinogen IX dehydrogenase (quinone) (EC 1.3.5.3). Genes: hemG (A130_00470, A0A1E5CYB2)
  protoporphyrinogen IX + 3 a menaquinone = protoporphyrin IX + 3 a menaquinol [RHEA:27409]
  protoporphyrinogen IX + 3 a quinone = protoporphyrin IX + 3 a quinol [RHEA:65032]
  protoporphyrinogen IX + 3 a ubiquinone = protoporphyrin IX + 3 a ubiquinol [RHEA:63936]
